# RNA biosynthesis > transcriptional regulation > transcription factor (TCX/CPP)

Organism: Lonicera japonica
Source: MapMan bin assignment (PLAZA 5.0)

Genes assigned to this bin (7):
- Lj3A729G50
- Lj4C435T2
- Lj4C456G5
- Lj6C610G1
- Lj7A705T28
- Lj7A719T45
- Lj7C655T8

Identifier: 15.5.9
Parent bin: RNA biosynthesis > transcriptional regulation
